A KEGG organism pathway
Organism: Mariprofundus ferrinatatus (Prokaryotes > Bacteria > other Pseudomonadota > Mariprofundus)
Projected from a reference pathway through KEGG orthologs, so not all of it need apply to this organism.

## Reactions
- Propenoyl-CoA <=> 3-Hydroxypropionyl-CoA. 3-Hydroxypropionyl-CoA <=> Propenoyl-CoA + H2O (R03045, EC 4.2.1.17). Catalysed by 3-hydroxyacyl-CoA dehydrogenase / enoyl-CoA hydratase / 3-hydroxybutyryl-CoA epimerase: Ga0123462_0669.
- beta-Alanine => Pantothenate. ATP + (R)-Pantoate + beta-Alanine <=> AMP + Diphosphate + Pantothenate (R02473, EC 6.3.2.1). Catalysed by pantoate--beta-alanine ligase: Ga0123462_0614.
- L-Aspartate => beta-Alanine. L-Aspartate <=> beta-Alanine + CO2 (R00489, EC 4.1.1.11). Catalysed by aspartate 1-decarboxylase: Ga0123462_0613.
- 3-Ureidopropionate <=> beta-Alanine. 3-Ureidopropionate + H2O <=> beta-Alanine + CO2 + Ammonia (R00905, EC 3.5.1.6). Catalysed by beta-ureidopropionase / N-carbamoyl-L-amino-acid hydrolase: Ga0123462_0494.

## Compounds on the reference map, across all species
Acetyl-CoA; L-Aspartate; Malonyl-CoA; beta-Alanine; Propanoyl-CoA; Uracil; L-Histidine; 3-Oxopropanoate; Spermidine; 4-Aminobutanoate; Malonate; Carnosine; 5,6-Dihydrouracil; 4-Aminobutyraldehyde; Spermine; Propynoate; Pantothenate; Propenoyl-CoA; 1,3-Diaminopropane; 3-Hydroxypropanoate; N-Acetyl-beta-alanine; beta-Alanyl-N(pi)-methyl-L-histidine; beta-Alanyl-CoA; 3-Ureidopropionate; D-4'-Phosphopantothenate; Quinolinate; beta-Alanyl-L-arginine; beta-Alanyl-L-lysine; 3-Aminopropanal; 3-Hydroxypropionyl-CoA; beta-Nitropropanoate; 3-Aminopropiononitrile

This pathway is beta-Alanine metabolism - Mariprofundus ferrinatatus.
KEGG pathway mfn00410
Class: Metabolism > Metabolism of other amino acids

## Related pathways
- Fatty acid biosynthesis; Pyrimidine metabolism; Alanine, aspartate and glutamate metabolism; Arginine and proline metabolism; Cyanoamino acid metabolism; Propanoate metabolism; Pantothenate and CoA biosynthesis
